Organism: Candidatus Aquirickettsiella gammari. Proteins placed by automatic annotation (unreviewed entries).

Sub-pathway: 3-deoxy-D-manno-octulosonate from D-ribulose 5-phosphate
Step 2 of 3: 3-deoxy-8-phosphooctulonate synthase (EC 2.5.1.55). Genes: kdsA (CFE62_004460, A0A370CII3)
  D-arabinose 5-phosphate + phosphoenolpyruvate + H2O = 3-deoxy-alpha-D-manno-2-octulosonate-8-phosphate + phosphate [RHEA:14053]

Pathway: 3-deoxy-D-manno-octulosonate biosynthesis (carbohydrate biosynthesis) in Candidatus Aquirickettsiella gammari.
